# Ascorbate and aldarate metabolism - Fulvivirga maritima
KEGG pathway fmm00053
Organism: Fulvivirga maritima (Prokaryotes > Bacteria > Bacteroidota > Fulvivirga)
Projected from a reference pathway through KEGG orthologs, so not all of it need apply to this organism.
Class: Metabolism > Carbohydrate metabolism

UDP-GlcA/GalA biosynthesis, UDP-Glc => UDP-GlcA => UDP-GalA (module M00999, complete in this genome):
1) UDP-glucose => UDP-glucuronate. UDP-glucose + H2O + 2 NAD+ <=> UDP-glucuronate + 2 NADH + 2 H+ (R00286, EC 1.1.1.22). Catalysed by UDPglucose 6-dehydrogenase: LVD15_06805.
2) UDP-glucuronate <=> UDP-D-galacturonate (R01385, EC 5.1.3.6). Catalysed by UDP-glucuronate 4-epimerase: LVD15_05915.

Further reactions:
  beta-D-Glucuronoside => D-Glucuronate. H2O + beta-D-Glucuronoside <=> D-Glucuronate + Alcohol (R01478, EC 3.2.1.31). Catalysed by beta-glucuronidase: LVD15_04415, LVD15_22410.
  L-Gulonate <=> L-Gulono-1,4-lactone. L-Gulono-1,4-lactone + H2O <=> L-Gulonate (R02933, EC 3.1.1.17). Catalysed by gluconolactonase: LVD15_13790.
  L-Ribulose 5-phosphate <=> D-Xylulose 5-phosphate (R05850, EC 5.1.3.4). Catalysed by L-ribulose-5-phosphate 4-epimerase: LVD15_01465.
  L-Galactose => L-Galactono-1,4-lactone. L-Galactose + NAD+ <=> L-Galactono-1,4-lactone + NADH + H+ (R07675, EC 1.1.1.122). Catalysed by D-threo-aldose 1-dehydrogenase: LVD15_17260, LVD15_24250.
  2,5-Dioxopentanoate <=> 2-Oxoglutarate. 2,5-Dioxopentanoate + NADP+ + H2O <=> 2-Oxoglutarate + NADPH + H+ (R00264, EC 1.2.1.26). Catalysed by 2,5-dioxopentanoate dehydrogenase: LVD15_23275.

Modules complete in this genome:
  UDP-GlcA/GalA biosynthesis, UDP-Glc => UDP-GlcA => UDP-GalA (M00999)
